Glyoxylate and dicarboxylate metabolism - Sulfuricaulis limicola
KEGG pathway slim00630
Organism: Sulfuricaulis limicola (Prokaryotes > Bacteria > other Gammaproteobacteria > Sulfuricaulis)
Genes are placed on KEGG's reference pathway by orthology. The organism may not use every step.
Class: Metabolism > Carbohydrate metabolism

Glyoxylate cycle (module M00012, partly present)
(1) Acetyl-CoA + Oxaloacetate <=> Citrate. Citrate + CoA <=> Acetyl-CoA + H2O + Oxaloacetate (R00351, EC 2.3.3.1). Catalysed by citrate synthase: SCL_2023.
(2) Citrate <=> cis-Aconitate. Citrate <=> cis-Aconitate + H2O (R01325, EC 4.2.1.3). Catalysed by aconitate hydratase: SCL_2316.
(3) cis-Aconitate <=> Isocitrate. Isocitrate <=> cis-Aconitate + H2O (R01900, EC 4.2.1.3). Catalysed by aconitate hydratase: SCL_2316.
(4) Isocitrate => Glyoxylate. Reaction R00479. No gene is listed for this step.
(5) Acetyl-CoA + Glyoxylate <=> (S)-Malate. (S)-Malate + CoA <=> Acetyl-CoA + H2O + Glyoxylate (R00472, EC 2.3.3.9). Catalysed by malate synthase: SCL_2036.
(6) (S)-Malate <=> Oxaloacetate. (S)-Malate + NAD+ <=> Oxaloacetate + NADH + H+ (R00342, EC 1.1.1.37). Catalysed by malate dehydrogenase: SCL_2752.

Further reactions
- Acetyl-CoA => Acetoacetyl-CoA. 2 Acetyl-CoA <=> CoA + Acetoacetyl-CoA (R00238, EC 2.3.1.9). Catalysed by acetyl-CoA C-acetyltransferase: SCL_2757.
- D-Ribulose 1,5-bisphosphate => 2-Phosphoglycolate + 3-Phospho-D-glycerate. D-Ribulose 1,5-bisphosphate + Oxygen <=> 3-Phospho-D-glycerate + 2-Phosphoglycolate (R03140, EC 4.1.1.39). Catalysed by ribulose-bisphosphate carboxylase large chain: SCL_2417, SCL_2425; ribulose-bisphosphate carboxylase small chain: SCL_2416, SCL_2424.
- 2-Phosphoglycolate => Glycolate. 2-Phosphoglycolate + H2O <=> Glycolate + Orthophosphate (R01334, EC 3.1.3.18). Catalysed by phosphoglycolate phosphatase: SCL_1359, SCL_2363.
- Glycolate + Oxygen <=> Glyoxylate + Hydrogen peroxide (R00475, EC 1.1.3.15). Catalysed by glycolate dehydrogenase FAD-linked subunit: SCL_0838; glycolate dehydrogenase FAD-binding subunit: SCL_0837; glycolate dehydrogenase iron-sulfur subunit: SCL_0429, SCL_2354.
- Glyoxylate + L-Glutamate => 2-Oxoglutarate + Glycine. Glycine + 2-Oxoglutarate <=> Glyoxylate + L-Glutamate (R00372, EC 2.6.1.44). Catalysed by alanine-glyoxylate transaminase / serine-glyoxylate transaminase / serine-pyruvate transaminase: SCL_0424.
- Glyoxylate => Glycine. L-Alanine + Glyoxylate <=> Pyruvate + Glycine (R00369, EC 2.6.1.44). Catalysed by alanine-glyoxylate transaminase / serine-glyoxylate transaminase / serine-pyruvate transaminase: SCL_0424.
- Glycine => L-Serine. 5,10-Methylenetetrahydrofolate + Glycine + H2O <=> Tetrahydrofolate + L-Serine (R00945, EC 2.1.2.1). Catalysed by glycine hydroxymethyltransferase: SCL_1133.
- L-Serine + Glyoxylate <=> Hydroxypyruvate + Glycine (R00588, EC 2.6.1.45). Catalysed by alanine-glyoxylate transaminase / serine-glyoxylate transaminase / serine-pyruvate transaminase: SCL_0424.
- Hydroxypyruvate => D-Glycerate. D-Glycerate + NAD+ <=> Hydroxypyruvate + NADH + H+ (R01388, EC 1.1.1.29, 1.1.1.81). Catalysed by glycerate dehydrogenase: SCL_1149; glyoxylate/hydroxypyruvate/2-ketogluconate reductase: SCL_2327.
- Hydroxypyruvate => D-Glycerate. D-Glycerate + NADP+ <=> Hydroxypyruvate + NADPH + H+ (R01392, EC 1.1.1.79, 1.1.1.81). Catalysed by glyoxylate/hydroxypyruvate/2-ketogluconate reductase: SCL_2327.
- Glycine => Ammonia. Glycine + Tetrahydrofolate + NAD+ <=> 5,10-Methylenetetrahydrofolate + Ammonia + CO2 + NADH + H+ (R01221, EC 1.4.1.27). Catalysed by glycine cleavage system P protein (glycine dehydrogenase) subunit 1: SCL_0142; glycine cleavage system P protein (glycine dehydrogenase) subunit 2: SCL_0144; dihydrolipoyl dehydrogenase: SCL_0043, SCL_0804; glycine cleavage system T protein (aminomethyltransferase): SCL_0140; glycine cleavage system H protein: SCL_0141.
- Glyoxylate => 2-Hydroxy-3-oxopropanoate. 2 Glyoxylate <=> 2-Hydroxy-3-oxopropanoate + CO2 (R00013, EC 4.1.1.47). Catalysed by tartronate-semialdehyde synthase: SCL_0426.
- Glycolate <=> Glyoxylate. Glycolate + NADP+ <=> Glyoxylate + NADPH + H+ (R00465, EC 1.1.1.79). Catalysed by glyoxylate/hydroxypyruvate/2-ketogluconate reductase: SCL_2327.
- Glycolate => Glyoxylate. Glycolate + Acceptor <=> Glyoxylate + Reduced acceptor (R00476, EC 1.1.99.14). Catalysed by glycolate dehydrogenase FAD-linked subunit: SCL_0838; glycolate dehydrogenase FAD-binding subunit: SCL_0837; glycolate dehydrogenase iron-sulfur subunit: SCL_0429, SCL_2354.
- Glycolate <=> Glyoxylate. Glycolate + NAD+ <=> Glyoxylate + NADH + H+ (R00717, EC 1.1.1.29). Catalysed by glycerate dehydrogenase: SCL_1149.
- L-Glutamate => L-Glutamine. ATP + L-Glutamate + Ammonia <=> ADP + Orthophosphate + L-Glutamine (R00253, EC 6.3.1.2). Catalysed by glutamine synthetase: SCL_2548.
- L-Glutamine + 2-Oxoglutarate => L-Glutamate. 2 L-Glutamate + 2 Oxidized ferredoxin <=> L-Glutamine + 2-Oxoglutarate + 2 Reduced ferredoxin + 2 H+ (R00021, EC 1.4.7.1). Catalysed by glutamate synthase (ferredoxin): SCL_0066.
- Hydroxypyruvate <=> 2-Hydroxy-3-oxopropanoate (R01394, EC 5.3.1.22). Catalysed by hydroxypyruvate isomerase: SCL_0427.
- D-Glycerate <=> 2-Hydroxy-3-oxopropanoate. D-Glycerate + NAD+ <=> 2-Hydroxy-3-oxopropanoate + NADH + H+ (R01745, EC 1.1.1.60). Catalysed by 2-hydroxy-3-oxopropionate reductase: SCL_0428, SCL_2325.
- D-Glycerate <=> 2-Hydroxy-3-oxopropanoate. D-Glycerate + NADP+ <=> 2-Hydroxy-3-oxopropanoate + NADPH + H+ (R01747, EC 1.1.1.60). Catalysed by 2-hydroxy-3-oxopropionate reductase: SCL_0428, SCL_2325.
- D-Glycerate => 2-Phospho-D-glycerate. D-Glycerate + ATP <=> 2-Phospho-D-glycerate + ADP (R08572, EC 2.7.1.165). Catalysed by glycerate 2-kinase: SCL_0847.
- Acetate => Acetyl-CoA. ATP + Acetate + CoA <=> AMP + Diphosphate + Acetyl-CoA (R00235, EC 6.2.1.1). Catalysed by acetyl-CoA synthetase: SCL_2197.

Compounds on the reference map, across all species
Oxygen; CO2; Ammonia; Pyruvate; Acetyl-CoA; L-Glutamate; 2-Oxoglutarate; Hydrogen peroxide; Acetate; Oxaloacetate; Glycine; Succinate; Glyoxylate; Formate; L-Glutamine; L-Serine; Succinyl-CoA; Propanoyl-CoA; Glycerone phosphate; Butanoyl-CoA; (S)-Malate; Citrate; Glycolate; Hydroxypyruvate; 3-Phospho-D-glycerate; Oxalate; D-Glycerate; Glycolaldehyde; Isocitrate; Oxalyl-CoA; Acetoacetyl-CoA; cis-Aconitate; meso-Tartaric acid; 2-Phospho-D-glycerate; (S)-Methylmalonyl-CoA; Formyl-CoA; Crotonoyl-CoA; Pentanoyl-CoA; (R,R)-Tartaric acid; Dihydroxyfumarate; 2-Phosphoglycolate; 4-Hydroxy-2-oxoglutarate; 2-Hydroxy-3-oxopropanoate; D-Ribulose 1,5-bisphosphate; (R)-Methylmalonyl-CoA; Ethylene glycol; Mesaconate; 3-Ethylmalate; 3-Oxalomalate; 3-Propylmalate; Formyl phosphate; 2-Hydroxy-3-oxoadipate; 2-Hydroxy-3-oxosuccinate; trans-2,3-Epoxysuccinate; (R)-3-Hydroxybutanoyl-CoA; L-threo-3-Methylaspartate; L-Malyl-CoA; L-erythro-3-Methylmalyl-CoA; 2-Methylfumaryl-CoA; N-Formylderivatives; (2S)-Ethylmalonyl-CoA; (2S)-Methylsuccinyl-CoA; (2R)-Ethylmalonyl-CoA; D-Ribulose 1-phosphate

Modules complete in this genome
- Glycine cleavage system (M00621)

Related pathways
- Glycolysis / Gluconeogenesis; Citrate cycle (TCA cycle); Pentose phosphate pathway; Ascorbate and aldarate metabolism; Fatty acid degradation; Purine metabolism; Alanine, aspartate and glutamate metabolism; Glycine, serine and threonine metabolism; Pyruvate metabolism; Carbon fixation by Calvin cycle; Vitamin B6 metabolism; Nitrogen metabolism
